PpGpp biosynthesis in Planobispora longispora

Class: Purine metabolism. Proteins placed by automatic annotation (unreviewed entries).

Sub-pathway: ppGpp from GTP
Step 1 of 2: GTP diphosphokinase (EC 2.7.6.5). Genes: relA (Plo01_56060, A0A8J3RP07)
  GTP + ATP = guanosine 3'-diphosphate 5'-triphosphate + AMP [RHEA:22088]
